Lipopolysaccharide Biosynthesis / Recycling in Pseudomonas syringae pv tomato str DC3000
Subsystem of EMBL GEMs Pseudomonas syringae pv tomato str DC3000, a genome-scale metabolic model of Pseudomonas syringae pv tomato str DC3000. It holds 46 reactions and 29 genes.
The model file names no subsystems; reactions are grouped by the subsystem or pathway that their identifiers have in BiGG, VMH, KEGG or MetaCyc, so a group may be only a fragment of its pathway.

reaction | equation | compartment | EC | gene rule | PMID
3-deoxy -D-manno-octulosonic -acid 8-phosphate synthase | D-Arabinose 5-phosphate + H2O + Phosphoenolpyruvate -> 3-Deoxy-D-manno-octulosonate 8-phosphate + Phosphate | cytosol | 2.5.1.55 | NP_791378.1 | -
3-deoxy-manno-octulosonate-8-phosphatase | H2O + 3-Deoxy-D-manno-octulosonate 8-phosphate -> 3-Deoxy-D-manno-2-octulosonate + Phosphate | cytosol | 3.1.3.45 | NP_794203.1 | -
3-deoxy-manno-octulosonate cytidylyltransferase | CTP + 3-Deoxy-D-manno-2-octulosonate -> CMP-3-deoxy-D-manno-octulosonate + Diphosphate | cytosol | 2.7.7.38 | NP_793615.1 | -
3-deoxy-D-manno-octulosonic acid transferase | CMP-3-deoxy-D-manno-octulosonate + 2,3,2'3'-Tetrakis(beta-hydroxymyristoyl)-D-glucosaminyl-1,6-beta-D-glucosamine 1,4'-bisphosphate -> CMP + H+ + KDO-lipid IV(A) | cytosol | 2.4.99.12 | NP_794711.1 | -
3-deoxy-D-manno-octulosonic acid transferase | CMP-3-deoxy-D-manno-octulosonate + KDO-lipid IV(A) -> CMP + H+ + KDO(2)-lipid IV(A) | cytosol | 2.4.99.13 | NP_794711.1 | -
Endotoxin Synthesis (lauroyl transferase) | Dodecanoyl-ACP (n-C12:0ACP) + KDO(2)-lipid IV(A) -> Acyl carrier protein + KDO(2)-lipid IV(A) with laurate | cytosol | 2.3.1.241 | NP_793643.1 | -
UDP-N-acetylglucosamine acyltransferase | (R)-3-Hydroxytetradecanoyl-[acyl-carrier protein] + UDP-N-acetyl-D-glucosamine <-> Acyl carrier protein + UDP-3-O-(3-hydroxytetradecanoyl)-N-acetylglucosamine | cytosol | 2.3.1.129 | NP_791371.1 or (NP_791371.1 and NP_793604.1) | -
UDP-3-O-acetylglucosamine deacetylase | H2O + UDP-3-O-(3-hydroxytetradecanoyl)-N-acetylglucosamine -> Acetate + UDP-3-O-(3-hydroxytetradecanoyl)-D-glucosamine | cytosol | 3.5.1.108 | NP_794156.1 | -
UDP-3-O-(3-hydroxymyristoyl)glucosamine acyltransferase | (R)-3-Hydroxytetradecanoyl-[acyl-carrier protein] + UDP-3-O-(3-hydroxytetradecanoyl)-D-glucosamine -> Acyl carrier protein + H+ + UDP-2,3-bis(3-hydroxytetradecanoyl)glucosamine | cytosol | 2.3.1.191 | NP_791369.1 | -
Lipid A disaccaride synthase | 2,3-Bis(3-hydroxytetradecanoyl)-beta-D-glucosaminyl 1-phosphate + UDP-2,3-bis(3-hydroxytetradecanoyl)glucosamine -> H+ + Lipid A Disaccharide + UDP | cytosol | 2.4.1.182 | NP_791372.1 | -
Tetraacyldisaccharide 4'kinase | ATP + Lipid A Disaccharide -> ADP + H+ + 2,3,2'3'-Tetrakis(beta-hydroxymyristoyl)-D-glucosaminyl-1,6-beta-D-glucosamine 1,4'-bisphosphate | cytosol | 2.7.1.130 | NP_793617.1 | -
UDP-sugar hydrolase | H2O + UDP-2,3-bis(3-hydroxytetradecanoyl)glucosamine -> 2 H+ + 2,3-Bis(3-hydroxytetradecanoyl)-beta-D-glucosaminyl 1-phosphate + UMP | cytosol | 3.6.1.54 | NP_791624.1 or NP_793519.1 | -
Endotoxin Synthesis (myristoyl transferase) | KDO(2)-lipid IV(A) with laurate + Myristoyl-ACP (n-C14:0ACP) -> Acyl carrier protein + KDO(2)-lipid (A) | cytosol | 2.3.1.243 | - | -
Heptosyltransferase I (LPS core synthesis) | ADP-L-glycero-D-manno-heptose + KDO(2)-lipid (A) -> ADP + H+ + Heptosyl-kdo2-lipidA | cytosol | 2.4 | NP_794735.1 | -
Heptosyltransferase II (LPS core synthesis) | ADP-L-glycero-D-manno-heptose + Heptosyl-kdo2-lipidA -> ADP + H+ + Heptosyl-heptosyl-kdo2-lipidA | cytosol | 2 | NP_794736.1 | -
Glucosyltransferase (LPS core synthesis) (glucosyl-(1->4Hep1)-heptosyl-(1->3)-heptosyl-(1->5)-kdo2-lipidA) | Heptosyl-heptosyl-kdo2-lipidA + UDPglucose -> H+ + UDP + Glucosyl-heptosyl-heptosyl-kdo2-lipidA | cytosol | - | - | -
Heptosyltransferase (LPS core synthesis) (heptosyl-(1->3Hep2)-glucosyl-(1->4Hep1)-heptosyl-(1->3)-heptosyl-(1->5)-kdo2-lipidA) | ADP-L-glycero-D-manno-heptose + Glucosyl-heptosyl-heptosyl-kdo2-lipidA -> ADP + H+ + Heptosyl-glucosyl-heptosyl-heptosyl-kdo2-lipidA | cytosol | - | - | -
Geobacter metallireucens modelified lipid A transport via ABC system (periplasm) | ATP [cytosol] + H2O [cytosol] + Heptosyl-glucosyl-heptosyl-heptosyl-kdo2-lipidA [cytosol] -> ADP [cytosol] + H+ [cytosol] + Phosphate [cytosol] + Heptosyl-glucosyl-heptosyl-heptosyl-kdo2-lipidA [periplasm] | several | - | NP_791844.1 | -
4-amino-4-deoxy-L-arabinotransferase (LPS lipid A modification, periplasmic face of membrane)) | Undecaprenyl phosphate-4-amino-4-deoxy-L-arabinose + Heptosyl-glucosyl-heptosyl-heptosyl-kdo2-lipidA -> Undecaprenyl phosphate + 4-Amino-4-deoxy-L-arabinose modified core oligosaccharide lipid A (G. metallireducens, variant 1) | periplasm | - | - | -
G. metallireducens core lipid A transport via ABC system (periplasm to extracellular) | ATP [cytosol] + H2O [cytosol] + 4-Amino-4-deoxy-L-arabinose modified core oligosaccharide lipid A (G. metallireducens, variant 1) [periplasm] -> ADP [cytosol] + H+ [cytosol] + Phosphate [cytosol] + 4-Amino-4-deoxy-L-arabinose modified core oligosaccharide lipid A (G. metallireducens, variant 1) [extracellular space] | several | - | - | -
Undecaprenyl phosphate transport (cytoplasm to periplasm) | Undecaprenyl phosphate [periplasm] -> Undecaprenyl phosphate [cytosol] | several | - | - | -
LPS heptose kinase I (LPS core synthesis) | ATP + Heptosyl-heptosyl-kdo2-lipidA -> ADP + H+ + Phospho-heptosyl-heptosyl-kdo2-lipidA | cytosol | - | NP_794733.1 | -
Heptosyltransferase III (LPS core synthesis) | ADP-L-glycero-D-manno-heptose + Phospho-heptosyl-heptosyl-kdo2-lipidA -> ADP + H+ + Heptosyl-phospho-heptosyl-heptosyl-kdo2-lipidA | cytosol | - | - | -
LPS heptose kinase II (LPS core synthesis) | ATP + Heptosyl-phospho-heptosyl-heptosyl-kdo2-lipidA -> ADP + H+ + Phospho-heptosyl-phospho-heptosyl-heptosyl-kdo2-lipidA | cytosol | - | - | -
3-deoxy-D-manno-octulosonic acid transferase III (LPS core biosynthesis) | CMP-3-deoxy-D-manno-octulosonate + Phospho-heptosyl-phospho-heptosyl-heptosyl-kdo2-lipidA -> CMP + H+ + Kdo-phospho-heptosyl-phospho-heptosyl-heptosyl-kdo2-lipidA | cytosol | - | - | -
Rhamnosyltransferase I (LPS core biosynthesis) | DTDP-L-rhamnose + Kdo-phospho-heptosyl-phospho-heptosyl-heptosyl-kdo2-lipidA -> DTDP + H+ + Inner core oligosaccharide lipid A (E coli) | cytosol | - | - | -
Glucosyltransferase I (LPS core synthesis) | Inner core oligosaccharide lipid A (E coli) + UDPglucose -> Glucosyl-inner core oligosaccharide lipid A + H+ + UDP | cytosol | - | NP_794734.1 | -
Galactosyltransferase I (LPS core synthesis) | Glucosyl-inner core oligosaccharide lipid A + UDPglucose -> Galactosyl-glucosyl-inner core oligosaccharide lipid A + H+ + UDP | cytosol | - | - | -
Glucosyltransferase II (LPS core synthesis) | Galactosyl-glucosyl-inner core oligosaccharide lipid A + UDPglucose -> Glucosyl-galactosyl-glucosyl-inner core oligosaccharide lipid A + H+ + UDP | cytosol | - | - | -
Glucosyltransferase III (LPS core synthesis) | Glucosyl-galactosyl-glucosyl-inner core oligosaccharide lipid A + UDPglucose -> Glucosyl-glucosyl-galactosyl-glucosyl-inner core oligosaccharide lipid A + H+ + UDP | cytosol | - | NP_792790.1 | -
Heptosyltransferase IV (LPS core synthesis) | ADP-L-glycero-D-manno-heptose + Glucosyl-glucosyl-galactosyl-glucosyl-inner core oligosaccharide lipid A -> ADP + Core oligosaccharide lipid A + H+ | cytosol | 2.4.1.56 | - | -
Core oligosaccharide lipid A transport via ABC system (periplasm) | ATP [cytosol] + Core oligosaccharide lipid A [cytosol] + H2O [cytosol] -> ADP [cytosol] + H+ [cytosol] + Phosphate [cytosol] + Core oligosaccharide lipid A [periplasm] | several | - | NP_792865.1 | -
4-amino-4-deoxy-L-arabinotransferase (LPS lipid A modification, periplasmic face of membrane)) | Core oligosaccharide lipid A + Undecaprenyl phosphate-4-amino-4-deoxy-L-arabinose -> 4-Amino-4-deoxy-L-arabinose modified core oligosaccharide lipid A + Undecaprenyl phosphate | periplasm | - | NP_795308.1 | -
Arabinose modified core oligosaccharide lipid A transport via vector (periplasm to extracellular) | 4-Amino-4-deoxy-L-arabinose modified core oligosaccharide lipid A [periplasm] -> 4-Amino-4-deoxy-L-arabinose modified core oligosaccharide lipid A [extracellular space] | several | - | - | -
Lipid A transport via ABC system (periplasm) | ATP [cytosol] + H2O [cytosol] + KDO(2)-lipid (A) [cytosol] -> ADP [cytosol] + H+ [cytosol] + Phosphate [cytosol] + KDO(2)-lipid (A) [periplasm] | several | - | NP_791844.1 or NP_792865.1 | -
Phosphoethanolamine transferase (c-C16:1) | KDO(2)-lipid (A) + Phosphatidylethanolamine (dihexadec-9enoyl, n-C16:1) -> 1,2-Diacyl-sn-glycerol (dihexadec-9-enoyl, n-C16:1) + Phosphoethanolamine KDO(2)-lipid (A) | periplasm | - | NP_793694.1 or NP_795304.1 | -
Phosphoethanolamine lipid A transport via vector (periplasm to extracellular) | Phosphoethanolamine KDO(2)-lipid (A) [periplasm] -> Phosphoethanolamine KDO(2)-lipid (A) [extracellular space] | several | - | - | -
Phosphoethanolamine transferase (c-C16:1) | KDO(2)-lipid (A) + Phosphatidylethanolamine (dioctadec-11-enoyl, n-C18:1) -> 1,2-Diacyl-sn-glycerol (dioctadec-11-enoyl, n-C18:1) + Phosphoethanolamine KDO(2)-lipid (A) | periplasm | - | NP_793694.1 or NP_795304.1 | -
Sedoheptulose 7-phosphate isomerase | Sedoheptulose 7-phosphate -> D-Glycero-D-manno-heptose 7-phosphate | cytosol | 5.3.1.28 | NP_794175.1 or NP_795239.1 | -
D-glycero-D-manno-heptose 7-phosphate kinase | ATP + D-Glycero-D-manno-heptose 7-phosphate -> ADP + D-Glycero-D-manno-heptose 1,7-bisphosphate + H+ | cytosol | - | NP_791876.1 or NP_794716.1 | -
D-glycero-D-manno-heptose 1,7-bisphosphate phosphatase | D-Glycero-D-manno-heptose 1,7-bisphosphate + H2O -> D-Glycero-D-manno-heptose 1-phosphate + Phosphate | cytosol | - | - | -
D-glycero-D-manno-hepose 1-phosphate adenyltransferase | ATP + D-Glycero-D-manno-heptose 1-phosphate + H+ -> ADP-D-glycero-D-manno-heptose + Diphosphate | cytosol | 2.7.7.70 | NP_791876.1 or NP_794716.1 | -
ADP-D-glycero-D-manno-heptose epimerase | ADP-D-glycero-D-manno-heptose -> ADP-L-glycero-D-manno-heptose | cytosol | 5.1.3.20 | - | -
UDP-glucuronate C-4'' decarboxylase | NAD+ + UDP-D-glucuronate -> CO2 + NADH + UDP-4-keto-pyranose | cytosol | 1.1.1.305 | - | -
UDP-4''-ketopentose:UDP-4-amino-4-deoxy-L-arabinose aminotransferase | L-Glutamate + UDP-4-keto-pyranose <-> 2-Oxoglutarate + Uridine 5''-diphospho-{beta}-4-deoxy-4-amino-L-arabinose | cytosol | 2.6.1.87 | NP_791743.1 or NP_793219.1 | -
Transport (cytoplasm to periplasm) | Undecaprenyl phosphate-4-amino-4-deoxy-L-arabinose [cytosol] -> Undecaprenyl phosphate-4-amino-4-deoxy-L-arabinose [periplasm] | several | - | - | -